A KEGG organism pathway
Organism: Massilia endophytica (Prokaryotes > Bacteria > Betaproteobacteria > Massilia)
The steps and any description are KEGG's general ones. This genome's genes are matched to them by orthology.

Reaction sequence 1 (genes listed for only part of it):
1) Pyruvate => (R)-2-Methylmalate. Reaction R07399. No gene is listed for this step.
2) (R)-2-Methylmalate <=> 2-Methylmaleate. (R)-2-Methylmalate <=> 2-Methylmaleate + H2O (R03896, EC 4.2.1.35). Catalysed by 3-isopropylmalate/(R)-2-methylmalate dehydratase large subunit: leuC (LSQ66_14680); 3-isopropylmalate/(R)-2-methylmalate dehydratase small subunit: leuD (LSQ66_14670).
3) 2-Methylmaleate <=> D-erythro-3-Methylmalate. 2-Methylmaleate + H2O <=> D-erythro-3-Methylmalate (R03898, EC 4.2.1.35). Catalysed by 3-isopropylmalate/(R)-2-methylmalate dehydratase large subunit: leuC; 3-isopropylmalate/(R)-2-methylmalate dehydratase small subunit: leuD.
4) D-erythro-3-Methylmalate <=> 2-Oxobutanoate. 2-Oxobutanoate + CO2 + NADH + H+ <=> D-erythro-3-Methylmalate + NAD+ (R00994, EC 1.1.1.85). Catalysed by 3-isopropylmalate dehydrogenase: leuB (LSQ66_14665).

Further reactions:
  Pyruvate => (S)-2-Acetolactate. (S)-2-Acetolactate + CO2 <=> 2 Pyruvate (R00226, EC 2.2.1.6). Catalysed by acetolactate synthase I/II/III large subunit: LSQ66_01530, LSQ66_09565, LSQ66_13385; acetolactate synthase I/III small subunit: ilvN (LSQ66_13380).
  Itaconate <=> Itaconyl-CoA. ATP + Itaconate + CoA <=> ADP + Orthophosphate + Itaconyl-CoA (R02404, EC 6.2.1.5). Catalysed by succinyl-CoA synthetase alpha subunit: sucD (LSQ66_18890); succinyl-CoA synthetase beta subunit: sucC (LSQ66_18895).
  Itaconyl-CoA <=> Itaconate. Succinyl-CoA + Itaconate <=> Succinate + Itaconyl-CoA (R02407, EC 2.8.3.-). Catalysed by itaconate CoA-transferase: LSQ66_05920.
  (S)-2-Methylmalate <=> (3S)-Citramalyl-CoA. Succinyl-CoA + (S)-2-Methylmalate <=> Succinate + (3S)-Citramalyl-CoA (R03154, EC 2.8.3.22). Catalysed by itaconate CoA-transferase: LSQ66_05920.

This pathway is C5-Branched dibasic acid metabolism - Massilia endophytica.
KEGG pathway meny00660
Class: Metabolism > Carbohydrate metabolism
